Carbohydrate-active enzymes of one genome, by CAZy family (locus or protein name [GenBank protein]).
Glycoside Hydrolases (GH) in 49 proteins; GlycosylTransferases (GT) in 44 proteins; Carbohydrate Esterases (CE) in 6 proteins; Carbohydrate-Binding Modules (CBM) in 9 proteins

GH1
  AM468_11895 [AXZ80730.1]
  AM468_17780 [AXZ81768.1]
GH2
  AM468_05635 [AXZ79607.1]
  AM468_15365 [AXZ81362.1]
  AM468_25065 [AXZ83077.1]
GH3
  AM468_21470 (BglX) [AXZ82444.1]
  AM468_01640 [AXZ83469.1]
GH4
  AM468_09175 [AXZ80257.1]
  AM468_24440 [AXZ82965.1]
GH8
  AM468_12960 [AXZ80926.1]
GH13
  AM468_08475 (TreC) [AXZ80127.1]
  AM468_12715 [AXZ80882.1]
  AM468_23140 [AXZ82725.1]
  AM468_26150 [AXZ83266.1]
GH23
  AM468_07675 [AXZ79981.1]
  AM468_17410 [AXZ81699.1]
  AM468_19405 [AXZ82060.1]
  AM468_26975 [AXZ83405.1]
GH23+CBM50+CBM50
  AM468_06435 [AXZ79749.1]
GH24
  AM468_09855 [AXZ80380.1]
  AM468_22735 [AXZ82652.1]
GH25
  AM468_21630 [AXZ82474.1]
GH31
  AM468_12235 [AXZ80793.1]
  AM468_07510 [AXZ79951.1]
GH32
  AM468_18460 [AXZ81893.1]
GH33
  AM468_04010 [AXZ79313.1]
GH37
  AM468_13035 [AXZ80938.1]
  AM468_26925 [AXZ83396.1]
GH38
  AM468_03715 [AXZ79257.1]
GH63
  AM468_15345 [AXZ81358.1]
GH65
  AM468_26115 [AXZ83259.1]
GH73
  AM468_01770 (FlgJ) [AXZ78903.1]
GH77
  AM468_13625 [AXZ81046.1]
GH102
  AM468_18275 [AXZ81858.1]
GH103
  AM468_18835 [AXZ81963.1]
GH104
  AM468_02725 [AXZ79077.1]
GH127
  AM468_12635 [AXZ80866.1]
GH186
  AM468_01930 [AXZ83470.1]
  AM468_25810 [AXZ83206.1]
GHnc
  AM468_01190 [AXZ78790.1]
  AM468_12720 [AXZ80883.1]
  AM468_17025 [AXZ81637.1]
  AM468_00050 [AXZ78594.1]
  AM468_01690 (YceG) [AXZ78887.1]
GT1
  AM468_00680 [AXZ78698.1]
GT2
  AM468_20810 [AXZ82323.1]
  AM468_12485 [AXZ80838.1]
  AM468_12950 [AXZ80924.1]
  AM468_01925 [AXZ78934.1]
  AM468_02050 (PgaC) [AXZ78954.1]
  AM468_21945 [AXZ82534.1]
  AM468_22380 [AXZ82598.1]
  AM468_21825 (WcaA) [AXZ82511.1]
  AM468_21845 (WcaE) [AXZ82515.1]
GT2+GT25
  AM468_06270 [AXZ79718.1]
GT4
  AM468_12400 [AXZ80824.1]
  AM468_12415 [AXZ80827.1]
  AM468_21950 [AXZ82535.1]
  AM468_21900 (WcaL) [AXZ82526.1]
  AM468_21965 [AXZ82538.1]
  AM468_21870 (WcaI) [AXZ82520.1]
GT5
  AM468_13560 [AXZ81034.1]
GT8
  AM468_12425 [AXZ80829.1]
  AM468_12420 [AXZ80828.1]
GT9
  AM468_12395 (RfaQ) [AXZ80823.1]
  AM468_12465 [AXZ80834.1]
  AM468_12460 [AXZ80833.1]
GT19
  AM468_06585 [AXZ79772.1]
GT20
  AM468_23595 [AXZ82810.1]
GT26
  AM468_11525 [AXZ80669.1]
GT28
  AM468_07120 (MurG) [AXZ79875.1]
GT30
  AM468_12390 [AXZ80822.1]
GT35
  AM468_13620 [AXZ81045.1]
  AM468_13565 [AXZ81035.1]
GT38
  AM468_16140 [AXZ81502.1]
GT51
  AM468_06770 [AXZ79807.1]
  AM468_19575 [AXZ82093.1]
  AM468_13755 [AXZ81068.1]
  AM468_14715 [AXZ81245.1]
GT56
  AM468_11535 [AXZ80671.1]
GT83
  AM468_20795 [AXZ82320.1]
GT107+GT107
  AM468_16150 [AXZ81504.1]
GT119
  AM468_07125 [AXZ79876.1]
  AM468_04230 (RodA) [AXZ79348.1]
GT120
  AM468_11530 [AXZ80670.1]
GT121
  AM468_12455 [AXZ80832.1]
GTnc
  AM468_21835 (WcaC) [AXZ82513.1]
CE4+GH153
  AM468_02045 (PgaB) [AXZ78953.1]
CE8
  AM468_03485 [AXZ79220.1]
CE9
  AM468_04035 [AXZ79318.1]
  AM468_15070 (NagA) [AXZ81310.1]
CE11
  AM468_07090 [AXZ79869.1]
CEnc
  AM468_08200 [AXZ80078.1]
CBM5+CBM5+CBM5+CBM5+CBM5+GH18
  AM468_14035 [AXZ81121.1]
CBM34+GH13
  AM468_05370 [AXZ79558.1]
CBM48+GH13
  AM468_13545 [AXZ81031.1]
  AM468_13550 [AXZ81032.1]
CBM50
  AM468_17970 [AXZ81806.1]
  AM468_19025 (LysM) [AXZ81997.1]
  AM468_18615 (NlpD) [AXZ81923.1]
  AM468_23795 (MepM) [AXZ82845.1]

Together, these records describe Escherichia coli AR_0089.